A KEGG organism pathway
Organism: Oxalobacter vibrioformis (Prokaryotes > Bacteria > Betaproteobacteria > Oxalobacter)
Derived from the reference map by orthology, which does not show that the pathway is active here.
Only part of this genome's gene assignments is listed here.

Reactions
* L-Alanine <=> D-Alanine (R00401, EC 5.1.1.1). Catalysed by alanine racemase: alr (NB640_00970).
* D-Alanine => D-Alanyl-D-alanine. ATP + 2 D-Alanine <=> ADP + Orthophosphate + D-Alanyl-D-alanine (R01150, EC 6.3.2.4). Catalysed by D-alanine-D-alanine ligase: NB640_05690.
* D-Glutamate => UDP-N-acetylmuramoyl-L-alanyl-D-glutamate. ATP + UDP-N-acetylmuramoyl-L-alanine + D-Glutamate <=> ADP + Orthophosphate + UDP-N-acetylmuramoyl-L-alanyl-D-glutamate (R02783, EC 6.3.2.9). Catalysed by UDP-N-acetylmuramoylalanine--D-glutamate ligase: murD (NB640_05710).
* L-Glutamate <=> D-Glutamate (R00260, EC 5.1.1.3). Catalysed by glutamate racemase: murI (NB640_02325).
* D-Phenylalanine => Phenylpyruvate. D-Phenylalanine + H2O + Quinone <=> Phenylpyruvate + Ammonia + Hydroquinone (R01374, EC 1.4.5.1). Catalysed by D-amino-acid dehydrogenase: NB640_05525.
* LL-2,6-Diaminoheptanedioate <=> meso-2,6-Diaminoheptanedioate (R02735, EC 5.1.1.7). Catalysed by diaminopimelate epimerase: dapF (NB640_08755).
* meso-2,6-Diaminoheptanedioate => L-Lysine. meso-2,6-Diaminoheptanedioate <=> L-Lysine + CO2 (R00451, EC 4.1.1.20). Catalysed by diaminopimelate decarboxylase: lysA (NB640_08005).

Name of this pathway: D-Amino acid metabolism - Oxalobacter vibrioformis
KEGG pathway ovb00470
Class: Metabolism > Metabolism of other amino acids
